L-cysteine biosynthesis in Nitrosomonas communis

Class: Amino-acid biosynthesis. Proteins placed by automatic annotation (unreviewed entries).

Sub-pathway: L-cysteine from L-serine
Step 2 of 2: cysteine synthase (EC 2.5.1.47). Genes: AAW31_09090 (A0A0F7KEN2), AAW31_17730 (A0A0F7KJT8), SAMN05421863_100151 (A0A1I4IU18), SAMN05421863_102033 (A0A1I4PI20)
  O-acetyl-L-serine + hydrogen sulfide = L-cysteine + acetate [RHEA:14829]
